# Cell division > DNA replication > elongation > DNA polymerase delta complex > component POLD1

Organism: Solanum lycopersicum
Source: MapMan bin assignment (MapMan store resource 539)

Genes assigned to this bin (1):
- LOC101256637 (DNA polymerase delta catalytic subunit)

Identifier: 13.1.3.2.1
Parent bin: Cell division > DNA replication > elongation > DNA polymerase delta complex
